Organism: Pseudalkalibacillus hwajinpoensis KcN21-2, genome GCF_020524205.2 (Bacilli); 1 of 6 orthologous groups of one pathway present.

- ChiX, Type X secretion system peptidoglycan hydrolase component ChiX (COG6078): LC071_RS03230 (WP_226614019.1, 187 aa)
Not found in this genome: ChiW (COG6077), ChiY (COG6079), ChiZ (COG6080), LydA (COG6081), ZliS (COG3926)

Pathway or system: Type X secretion system.
